Organism: Carica papaya
Source: MapMan bin assignment (PLAZA 5.0)

Genes assigned to this bin (3):
- Cpa.g.c41130
- Cpa.g.sc54.64
- Cpa.g.sc54.66

MapMan bin: Vesicle trafficking > endocytic trafficking > ESCRT-mediated sorting > ESCRT-II complex > component VPS36
Identifier: 22.4.1.2.3
Parent bin: Vesicle trafficking > endocytic trafficking > ESCRT-mediated sorting > ESCRT-II complex
